EIF5A hypusination in Pestalotiopsis fici W106-1

Class: Protein modification. Proteins placed by automatic annotation (unreviewed entries).

Member: deoxyhypusine monooxygenase (EC 1.14.99.29). Genes: LIA1 (PFICI_05148, W3XCY8)
  [eIF5A protein]-deoxyhypusine + AH2 + O2 = [eIF5A protein]-hypusine + A + H2O [RHEA:14101]
